Organism: Oryza sativa ssp. japonica
Source: MapMan bin assignment (PLAZA 5.0)

Genes assigned to this bin (4):
- LOC4333349 (kinesin-like protein KIN-12C)
- LOC4352674 (kinesin-like protein KIN-12F)
- LOC9270703 (kinesin-like protein KIN-12B)
- PAKRP1

MapMan bin: Cytoskeleton organisation > microtubular network > Kinesin microtubule-based motor protein activities > motor protein (Kinesin-12)
Identifier: 20.1.3.10
Parent bin: Cytoskeleton organisation > microtubular network > Kinesin microtubule-based motor protein activities
